Pavir.2NG626900 targets (part 5 of 12)
Panicum virgatum, PlantRegMap

Genes with the motif in their promoter, continued:
Pavir.4KG083400, Pavir.4KG083800, Pavir.4KG084300, Pavir.4KG084400, Pavir.4KG084500, Pavir.4KG084900, Pavir.4KG085200, Pavir.4KG086400, Pavir.4KG087000, Pavir.4KG087100, Pavir.4KG087600, Pavir.4KG089300, Pavir.4KG090000, Pavir.4KG090200, Pavir.4KG091100, Pavir.4KG091200, Pavir.4KG091300, Pavir.4KG092000, Pavir.4KG092100, Pavir.4KG092200, Pavir.4KG092300, Pavir.4KG092900, Pavir.4KG093100, Pavir.4KG093200, Pavir.4KG093300,
Pavir.4KG093400, Pavir.4KG093900, Pavir.4KG094300, Pavir.4KG094400, Pavir.4KG094700, Pavir.4KG094800, Pavir.4KG095100, Pavir.4KG096500, Pavir.4KG097000, Pavir.4KG097100, Pavir.4KG097200, Pavir.4KG097500, Pavir.4KG097600, Pavir.4KG098500, Pavir.4KG098600, Pavir.4KG098700, Pavir.4KG099000, Pavir.4KG099500, Pavir.4KG102000, Pavir.4KG102100, Pavir.4KG104900, Pavir.4KG105600, Pavir.4KG107200, Pavir.4KG107400, Pavir.4KG107600,
Pavir.4KG108300, Pavir.4KG108800, Pavir.4KG109900, Pavir.4KG110900, Pavir.4KG111000, Pavir.4KG112200, Pavir.4KG112400, Pavir.4KG113000, Pavir.4KG113600, Pavir.4KG115100, Pavir.4KG115200, Pavir.4KG115300, Pavir.4KG116000, Pavir.4KG118200, Pavir.4KG118800, Pavir.4KG119000, Pavir.4KG119100, Pavir.4KG119200, Pavir.4KG120800, Pavir.4KG121300, Pavir.4KG121400, Pavir.4KG122300, Pavir.4KG123100, Pavir.4KG123400, Pavir.4KG124800,
Pavir.4KG124900, Pavir.4KG125500, Pavir.4KG125800, Pavir.4KG126500, Pavir.4KG127000, Pavir.4KG128800, Pavir.4KG129800, Pavir.4KG130200, Pavir.4KG133400, Pavir.4KG133700, Pavir.4KG133800, Pavir.4KG134100, Pavir.4KG134800, Pavir.4KG135400, Pavir.4KG135900, Pavir.4KG136100, Pavir.4KG136600, Pavir.4KG137300, Pavir.4KG138100, Pavir.4KG138200, Pavir.4KG138900, Pavir.4KG139700, Pavir.4KG139900, Pavir.4KG140000, Pavir.4KG140400,
Pavir.4KG141400, Pavir.4KG143200, Pavir.4KG144100, Pavir.4KG144400, Pavir.4KG144900, Pavir.4KG145600, Pavir.4KG149700, Pavir.4KG150300, Pavir.4KG150700, Pavir.4KG150900, Pavir.4KG151400, Pavir.4KG151900, Pavir.4KG152600, Pavir.4KG152700, Pavir.4KG152800, Pavir.4KG153800, Pavir.4KG154000, Pavir.4KG154100, Pavir.4KG154800, Pavir.4KG155800, Pavir.4KG156100, Pavir.4KG156800, Pavir.4KG157900, Pavir.4KG158300, Pavir.4KG158900,
Pavir.4KG159100, Pavir.4KG159800, Pavir.4KG161100, Pavir.4KG161600, Pavir.4KG162000, Pavir.4KG162800, Pavir.4KG163500, Pavir.4KG164300, Pavir.4KG164500, Pavir.4KG165900, Pavir.4KG166600, Pavir.4KG167100, Pavir.4KG167800, Pavir.4KG167900, Pavir.4KG168300, Pavir.4KG168800, Pavir.4KG169700, Pavir.4KG171300, Pavir.4KG171400, Pavir.4KG171600, Pavir.4KG172000, Pavir.4KG172100, Pavir.4KG172200, Pavir.4KG172500, Pavir.4KG172600,
Pavir.4KG173000, Pavir.4KG174100, Pavir.4KG174300, Pavir.4KG175400, Pavir.4KG175700, Pavir.4KG175800, Pavir.4KG177000, Pavir.4KG177300, Pavir.4KG177700, Pavir.4KG178000, Pavir.4KG178100, Pavir.4KG178200, Pavir.4KG179000, Pavir.4KG179200, Pavir.4KG179300, Pavir.4KG179800, Pavir.4KG180100, Pavir.4KG181000, Pavir.4KG181500, Pavir.4KG182300, Pavir.4KG183800, Pavir.4KG184100, Pavir.4KG184800, Pavir.4KG184900, Pavir.4KG186800,
Pavir.4KG187200, Pavir.4KG187400, Pavir.4KG188200, Pavir.4KG188300, Pavir.4KG188800, Pavir.4KG188900, Pavir.4KG189600, Pavir.4KG190200, Pavir.4KG190700, Pavir.4KG191000, Pavir.4KG191400, Pavir.4KG192300, Pavir.4KG192400, Pavir.4KG192600, Pavir.4KG192700, Pavir.4KG193200, Pavir.4KG193600, Pavir.4KG194500, Pavir.4KG194700, Pavir.4KG194900, Pavir.4KG195400, Pavir.4KG195500, Pavir.4KG195600, Pavir.4KG195900, Pavir.4KG196000,
Pavir.4KG196400, Pavir.4KG198400, Pavir.4KG198600, Pavir.4KG199400, Pavir.4KG199500, Pavir.4KG200200, Pavir.4KG200500, Pavir.4KG201400, Pavir.4KG201700, Pavir.4KG202700, Pavir.4KG203300, Pavir.4KG203400, Pavir.4KG203700, Pavir.4KG204300, Pavir.4KG204600, Pavir.4KG204700, Pavir.4KG205000, Pavir.4KG205900, Pavir.4KG206200, Pavir.4KG206600, Pavir.4KG206800, Pavir.4KG207200, Pavir.4KG208300, Pavir.4KG208700, Pavir.4KG208900,
Pavir.4KG212300, Pavir.4KG212500, Pavir.4KG213700, Pavir.4KG213800, Pavir.4KG214100, Pavir.4KG214300, Pavir.4KG214600, Pavir.4KG214800, Pavir.4KG215500, Pavir.4KG215900, Pavir.4KG216300, Pavir.4KG216500, Pavir.4KG216800, Pavir.4KG217100, Pavir.4KG217200, Pavir.4KG218000, Pavir.4KG218100, Pavir.4KG218200, Pavir.4KG218300, Pavir.4KG220100, Pavir.4KG220600, Pavir.4KG220700, Pavir.4KG221300, Pavir.4KG221400, Pavir.4KG221600,
Pavir.4KG222500, Pavir.4KG222600, Pavir.4KG222700, Pavir.4KG222900, Pavir.4KG223700, Pavir.4KG224000, Pavir.4KG224700, Pavir.4KG224800, Pavir.4KG225500, Pavir.4KG225700, Pavir.4KG225800, Pavir.4KG226100, Pavir.4KG226200, Pavir.4KG226300, Pavir.4KG226500, Pavir.4KG227400, Pavir.4KG227800, Pavir.4KG228500, Pavir.4KG228600, Pavir.4KG230900, Pavir.4KG231500, Pavir.4KG232000, Pavir.4KG232400, Pavir.4KG232800, Pavir.4KG234000,
Pavir.4KG234200, Pavir.4KG235000, Pavir.4KG235100, Pavir.4KG238000, Pavir.4KG238100, Pavir.4KG239300, Pavir.4KG239500, Pavir.4KG239600, Pavir.4KG240600, Pavir.4KG241100, Pavir.4KG241900, Pavir.4KG242600, Pavir.4KG242700, Pavir.4KG245100, Pavir.4KG245300, Pavir.4KG245900, Pavir.4KG246000, Pavir.4KG246400, Pavir.4KG247200, Pavir.4KG247500, Pavir.4KG247900, Pavir.4KG248100, Pavir.4KG248200, Pavir.4KG248300, Pavir.4KG248600,
Pavir.4KG249000, Pavir.4KG253000, Pavir.4KG253100, Pavir.4KG253200, Pavir.4KG253300, Pavir.4KG253500, Pavir.4KG254000, Pavir.4KG254700, Pavir.4KG254800, Pavir.4KG254900, Pavir.4KG256300, Pavir.4KG257700, Pavir.4KG257800, Pavir.4KG257900, Pavir.4KG258000, Pavir.4KG259200, Pavir.4KG260100, Pavir.4KG260500, Pavir.4KG261000, Pavir.4KG261700, Pavir.4KG262900, Pavir.4KG263000, Pavir.4KG263100, Pavir.4KG263300, Pavir.4KG263600,
Pavir.4KG264200, Pavir.4KG264300, Pavir.4KG265200, Pavir.4KG266100, Pavir.4KG266200, Pavir.4KG267700, Pavir.4KG267800, Pavir.4KG268100, Pavir.4KG268300, Pavir.4KG269200, Pavir.4KG269900, Pavir.4KG270000, Pavir.4KG271000, Pavir.4KG271800, Pavir.4KG272000, Pavir.4KG273300, Pavir.4KG273400, Pavir.4KG274200, Pavir.4KG274600, Pavir.4KG274900, Pavir.4KG275200, Pavir.4KG275300, Pavir.4KG276300, Pavir.4KG277500, Pavir.4KG277600,
Pavir.4KG278100, Pavir.4KG279200, Pavir.4KG279600, Pavir.4KG279700, Pavir.4KG280400, Pavir.4KG280900, Pavir.4KG281700, Pavir.4KG282100, Pavir.4KG282400, Pavir.4KG282500, Pavir.4KG285100, Pavir.4KG285300, Pavir.4KG286100, Pavir.4KG286200, Pavir.4KG286300, Pavir.4KG286500, Pavir.4KG287700, Pavir.4KG291000, Pavir.4KG293200, Pavir.4KG294700, Pavir.4KG294800, Pavir.4KG295600, Pavir.4KG298100, Pavir.4KG299300, Pavir.4KG299500,
Pavir.4KG299700, Pavir.4KG300300, Pavir.4KG301100, Pavir.4KG301800, Pavir.4KG302100, Pavir.4KG302700, Pavir.4KG304000, Pavir.4KG304800, Pavir.4KG304900, Pavir.4KG305000, Pavir.4KG305200, Pavir.4KG305300, Pavir.4KG305400, Pavir.4KG305600, Pavir.4KG306000, Pavir.4KG306500, Pavir.4KG307000, Pavir.4KG308300, Pavir.4KG308900, Pavir.4KG309400, Pavir.4KG309500, Pavir.4KG309600, Pavir.4KG309700, Pavir.4KG310200, Pavir.4KG311000,
Pavir.4KG311200, Pavir.4KG311500, Pavir.4KG311600, Pavir.4KG311700, Pavir.4KG312000, Pavir.4KG312300, Pavir.4KG312900, Pavir.4KG313100, Pavir.4KG314300, Pavir.4KG314400, Pavir.4KG314500, Pavir.4KG315000, Pavir.4KG315900, Pavir.4KG316400, Pavir.4KG316600, Pavir.4KG316900, Pavir.4KG317600, Pavir.4KG317900, Pavir.4KG318600, Pavir.4KG319000, Pavir.4KG319300, Pavir.4KG320000, Pavir.4KG320600, Pavir.4KG321400, Pavir.4KG324000,
Pavir.4KG324300, Pavir.4KG325000, Pavir.4KG325800, Pavir.4KG325900, Pavir.4KG326300, Pavir.4KG326700, Pavir.4KG327200, Pavir.4KG327300, Pavir.4KG327600, Pavir.4KG327800, Pavir.4KG328500, Pavir.4KG329200, Pavir.4KG329400, Pavir.4KG329500, Pavir.4KG329700, Pavir.4KG329800, Pavir.4KG330000, Pavir.4KG330300, Pavir.4KG330400, Pavir.4KG330600, Pavir.4KG331500, Pavir.4KG331700, Pavir.4KG333300, Pavir.4KG333900, Pavir.4KG334700,
Pavir.4KG334800, Pavir.4KG335100, Pavir.4KG335300, Pavir.4KG335500, Pavir.4KG335700, Pavir.4KG335900, Pavir.4KG336000, Pavir.4KG337100, Pavir.4KG337400, Pavir.4KG337800, Pavir.4KG338200, Pavir.4KG338300, Pavir.4KG338400, Pavir.4KG339600, Pavir.4KG340100, Pavir.4KG340500, Pavir.4KG340900, Pavir.4KG341400, Pavir.4KG342200, Pavir.4KG342400, Pavir.4KG342600, Pavir.4KG342900, Pavir.4KG343200, Pavir.4KG343300, Pavir.4KG343400,
Pavir.4KG343500, Pavir.4KG343600, Pavir.4KG344100, Pavir.4KG344200, Pavir.4KG344500, Pavir.4KG344800, Pavir.4KG344900, Pavir.4KG345100, Pavir.4KG345600, Pavir.4KG347100, Pavir.4KG347200, Pavir.4KG347700, Pavir.4KG348400, Pavir.4KG348800, Pavir.4KG349000, Pavir.4KG349100, Pavir.4KG349600, Pavir.4KG349700, Pavir.4KG349800, Pavir.4KG350100, Pavir.4KG351100, Pavir.4KG351600, Pavir.4KG352700, Pavir.4KG353200, Pavir.4KG354300,
Pavir.4KG354800, Pavir.4KG355200, Pavir.4KG355400, Pavir.4KG356100, Pavir.4KG357300, Pavir.4KG357400, Pavir.4KG357600, Pavir.4KG357700, Pavir.4KG357900, Pavir.4KG358100, Pavir.4KG358200, Pavir.4KG358600, Pavir.4KG358800, Pavir.4KG359400, Pavir.4KG360000, Pavir.4KG360300, Pavir.4KG360400, Pavir.4KG360700, Pavir.4KG361500, Pavir.4KG361900, Pavir.4KG362300, Pavir.4KG362500, Pavir.4KG363000, Pavir.4KG363400, Pavir.4KG363700,
Pavir.4KG364000, Pavir.4KG364200, Pavir.4KG364600, Pavir.4KG365000, Pavir.4KG365100, Pavir.4KG365300, Pavir.4KG365400, Pavir.4KG365600, Pavir.4KG366100, Pavir.4KG366700, Pavir.4KG366900, Pavir.4KG367200, Pavir.4KG367600, Pavir.4KG368500, Pavir.4KG368900, Pavir.4KG369500, Pavir.4KG369900, Pavir.4KG370200, Pavir.4KG370300, Pavir.4KG370500, Pavir.4KG371000, Pavir.4KG371700, Pavir.4KG372200, Pavir.4KG372300, Pavir.4KG373600,
Pavir.4KG374000, Pavir.4KG374300, Pavir.4KG374700, Pavir.4KG375100, Pavir.4KG375700, Pavir.4KG375800, Pavir.4KG377000, Pavir.4KG377300, Pavir.4KG379200, Pavir.4KG380200, Pavir.4KG381000, Pavir.4KG381300, Pavir.4KG381400, Pavir.4KG382300, Pavir.4KG383300, Pavir.4KG383700, Pavir.4KG384000, Pavir.4KG384200, Pavir.4KG384300, Pavir.4KG384600, Pavir.4KG385000, Pavir.4KG385400, Pavir.4KG385600, Pavir.4KG385700, Pavir.4KG386300,
Pavir.4KG386800, Pavir.4KG387200, Pavir.4KG387400, Pavir.4KG387700, Pavir.4KG388000, Pavir.4KG389000, Pavir.4KG389100, Pavir.4KG389400, Pavir.4KG389500, Pavir.4KG389700, Pavir.4KG390200, Pavir.4KG390900, Pavir.4KG391000, Pavir.4KG392100, Pavir.4KG392200, Pavir.4KG392400, Pavir.4KG393000, Pavir.4KG393400, Pavir.4KG394200, Pavir.4KG394800, Pavir.4KG395000, Pavir.4KG395600, Pavir.4KG395900, Pavir.4KG396000, Pavir.4KG396300,
Pavir.4KG396800, Pavir.4KG397000, Pavir.4KG397700, Pavir.4KG397800, Pavir.4KG398500, Pavir.4KG398900, Pavir.4KG400800, Pavir.4KG402100, Pavir.4KG402400, Pavir.4KG402700, Pavir.4KG402800, Pavir.4KG403000, Pavir.4KG403500, Pavir.4KG404400, Pavir.4KG404500, Pavir.4KG404600, Pavir.4KG404700, Pavir.4KG404900, Pavir.4KG405300, Pavir.4KG405400, Pavir.4KG405900, Pavir.4KG406000, Pavir.4KG407100, Pavir.4KG407300, Pavir.4KG407500,
Pavir.4KG407700, Pavir.4KG407800, Pavir.4KG408000, Pavir.4KG409000, Pavir.4KG409200, Pavir.4KG409400, Pavir.4KG409800, Pavir.4KG410300, Pavir.4KG411000, Pavir.4KG411800, Pavir.4NG001300, Pavir.4NG001600, Pavir.4NG002200, Pavir.4NG002500, Pavir.4NG003500, Pavir.4NG003600, Pavir.4NG004200, Pavir.4NG004800, Pavir.4NG005100, Pavir.4NG005200, Pavir.4NG005900, Pavir.4NG006200, Pavir.4NG007000, Pavir.4NG007300, Pavir.4NG007800,
Pavir.4NG009000, Pavir.4NG009900, Pavir.4NG013100, Pavir.4NG013700, Pavir.4NG013800, Pavir.4NG014600, Pavir.4NG015800, Pavir.4NG016400, Pavir.4NG016700, Pavir.4NG018000, Pavir.4NG019400, Pavir.4NG019600, Pavir.4NG020300, Pavir.4NG020400, Pavir.4NG020800, Pavir.4NG020900, Pavir.4NG021400, Pavir.4NG021500, Pavir.4NG022700, Pavir.4NG022900, Pavir.4NG023300, Pavir.4NG023400, Pavir.4NG023700, Pavir.4NG024500, Pavir.4NG024600,
Pavir.4NG026200, Pavir.4NG026300, Pavir.4NG026800, Pavir.4NG027700, Pavir.4NG028800, Pavir.4NG030400, Pavir.4NG030500, Pavir.4NG030600, Pavir.4NG031000, Pavir.4NG031600, Pavir.4NG033100, Pavir.4NG033800, Pavir.4NG034100, Pavir.4NG034800, Pavir.4NG035300, Pavir.4NG035900, Pavir.4NG036800, Pavir.4NG036900, Pavir.4NG037000, Pavir.4NG037200, Pavir.4NG037300, Pavir.4NG037500, Pavir.4NG037600, Pavir.4NG037700, Pavir.4NG037800,
Pavir.4NG037900, Pavir.4NG038300, Pavir.4NG038400, Pavir.4NG038500, Pavir.4NG038600, Pavir.4NG038800, Pavir.4NG039200, Pavir.4NG039700, Pavir.4NG040500, Pavir.4NG041200, Pavir.4NG041600, Pavir.4NG041700, Pavir.4NG041800, Pavir.4NG042400, Pavir.4NG042600, Pavir.4NG043500, Pavir.4NG043700, Pavir.4NG043800, Pavir.4NG044200, Pavir.4NG044700, Pavir.4NG045300, Pavir.4NG045400, Pavir.4NG046700, Pavir.4NG046900, Pavir.4NG047200,
Pavir.4NG047800, Pavir.4NG048000, Pavir.4NG049100, Pavir.4NG051800, Pavir.4NG052900, Pavir.4NG053000, Pavir.4NG053700, Pavir.4NG055100, Pavir.4NG055400, Pavir.4NG057100, Pavir.4NG057400, Pavir.4NG057500, Pavir.4NG057600, Pavir.4NG057700, Pavir.4NG058200, Pavir.4NG058700, Pavir.4NG058800, Pavir.4NG058900, Pavir.4NG059000, Pavir.4NG059100, Pavir.4NG059700, Pavir.4NG060000, Pavir.4NG060400, Pavir.4NG060500, Pavir.4NG060900,
Pavir.4NG062000, Pavir.4NG062100, Pavir.4NG063400, Pavir.4NG063600, Pavir.4NG064000, Pavir.4NG064200, Pavir.4NG064500, Pavir.4NG065500, Pavir.4NG065800, Pavir.4NG065900, Pavir.4NG066200, Pavir.4NG066700, Pavir.4NG066900, Pavir.4NG067000, Pavir.4NG068100, Pavir.4NG068200, Pavir.4NG068700, Pavir.4NG068900, Pavir.4NG069200, Pavir.4NG069600, Pavir.4NG069700, Pavir.4NG069900, Pavir.4NG070100, Pavir.4NG070800, Pavir.4NG072700,
Pavir.4NG073200, Pavir.4NG073300, Pavir.4NG073900, Pavir.4NG074400, Pavir.4NG075300, Pavir.4NG075400, Pavir.4NG075500, Pavir.4NG076600, Pavir.4NG076700, Pavir.4NG076800, Pavir.4NG076900, Pavir.4NG077000, Pavir.4NG077600, Pavir.4NG077700, Pavir.4NG078000, Pavir.4NG078600, Pavir.4NG078700, Pavir.4NG078800, Pavir.4NG078900, Pavir.4NG079000, Pavir.4NG079100, Pavir.4NG079200, Pavir.4NG079300, Pavir.4NG079500, Pavir.4NG079700,
Pavir.4NG079900, Pavir.4NG080200, Pavir.4NG081000, Pavir.4NG081700, Pavir.4NG083300, Pavir.4NG083400, Pavir.4NG084200, Pavir.4NG084300, Pavir.4NG084800, Pavir.4NG085700, Pavir.4NG086200, Pavir.4NG086300, Pavir.4NG087100, Pavir.4NG087200, Pavir.4NG087600, Pavir.4NG087900, Pavir.4NG089100, Pavir.4NG089200, Pavir.4NG090100, Pavir.4NG090400, Pavir.4NG092900, Pavir.4NG093300, Pavir.4NG093400, Pavir.4NG094000, Pavir.4NG094700,
Pavir.4NG095700, Pavir.4NG097800, Pavir.4NG098600, Pavir.4NG099200, Pavir.4NG099400, Pavir.4NG099500, Pavir.4NG099900, Pavir.4NG100400, Pavir.4NG101500, Pavir.4NG103300, Pavir.4NG103500, Pavir.4NG103900, Pavir.4NG104000, Pavir.4NG104100, Pavir.4NG104300, Pavir.4NG104500, Pavir.4NG106200, Pavir.4NG106800, Pavir.4NG107200, Pavir.4NG107800, Pavir.4NG108100, Pavir.4NG108600, Pavir.4NG108800, Pavir.4NG109400, Pavir.4NG109500,
Pavir.4NG109600, Pavir.4NG109900, Pavir.4NG110000, Pavir.4NG110100, Pavir.4NG110300, Pavir.4NG110400, Pavir.4NG110500, Pavir.4NG111200, Pavir.4NG111500, Pavir.4NG112100, Pavir.4NG112600, Pavir.4NG112700, Pavir.4NG113700, Pavir.4NG113800, Pavir.4NG114900, Pavir.4NG115100, Pavir.4NG116000, Pavir.4NG116100, Pavir.4NG116600, Pavir.4NG117200, Pavir.4NG118600, Pavir.4NG119400, Pavir.4NG119900, Pavir.4NG120100, Pavir.4NG121400,
Pavir.4NG121900, Pavir.4NG122000, Pavir.4NG122100, Pavir.4NG122300, Pavir.4NG122500, Pavir.4NG123800, Pavir.4NG124700, Pavir.4NG124800, Pavir.4NG126700, Pavir.4NG128600, Pavir.4NG129100, Pavir.4NG131400, Pavir.4NG131600, Pavir.4NG131900, Pavir.4NG132100, Pavir.4NG132500, Pavir.4NG132700, Pavir.4NG133700, Pavir.4NG134700, Pavir.4NG134900, Pavir.4NG135100, Pavir.4NG135400, Pavir.4NG135500, Pavir.4NG137200, Pavir.4NG137400,
Pavir.4NG137700, Pavir.4NG138500, Pavir.4NG138700, Pavir.4NG139400, Pavir.4NG139500, Pavir.4NG139600, Pavir.4NG140000, Pavir.4NG140300, Pavir.4NG141900, Pavir.4NG142800, Pavir.4NG142900, Pavir.4NG143100, Pavir.4NG143200, Pavir.4NG143400, Pavir.4NG143800, Pavir.4NG144100, Pavir.4NG146100, Pavir.4NG146700, Pavir.4NG147000, Pavir.4NG147800, Pavir.4NG147900, Pavir.4NG148000, Pavir.4NG148500, Pavir.4NG148600, Pavir.4NG148700,
Pavir.4NG149300, Pavir.4NG149400, Pavir.4NG149600, Pavir.4NG149700, Pavir.4NG150500, Pavir.4NG150900, Pavir.4NG151700, Pavir.4NG151800, Pavir.4NG152200, Pavir.4NG152500, Pavir.4NG152800, Pavir.4NG152900, Pavir.4NG153500, Pavir.4NG154700, Pavir.4NG155500, Pavir.4NG155900, Pavir.4NG156300, Pavir.4NG156700, Pavir.4NG156900, Pavir.4NG157500, Pavir.4NG157900, Pavir.4NG158700, Pavir.4NG159100, Pavir.4NG159800, Pavir.4NG161600,
Pavir.4NG162700, Pavir.4NG163400, Pavir.4NG163500, Pavir.4NG163600, Pavir.4NG163900, Pavir.4NG164700, Pavir.4NG165100, Pavir.4NG165400, Pavir.4NG165500, Pavir.4NG166100, Pavir.4NG166700, Pavir.4NG166900, Pavir.4NG167300, Pavir.4NG168100, Pavir.4NG169200, Pavir.4NG169300, Pavir.4NG169400, Pavir.4NG171300, Pavir.4NG171700, Pavir.4NG173600, Pavir.4NG173900, Pavir.4NG174700, Pavir.4NG175100, Pavir.4NG175700, Pavir.4NG176400,
Pavir.4NG176700, Pavir.4NG179500, Pavir.4NG180100, Pavir.4NG181000, Pavir.4NG181100, Pavir.4NG181200, Pavir.4NG181600, Pavir.4NG181700, Pavir.4NG182500, Pavir.4NG183000, Pavir.4NG184000, Pavir.4NG184700, Pavir.4NG184900, Pavir.4NG185600, Pavir.4NG186100, Pavir.4NG186200, Pavir.4NG187200, Pavir.4NG187400, Pavir.4NG187700, Pavir.4NG187900, Pavir.4NG188900, Pavir.4NG189000, Pavir.4NG189100, Pavir.4NG189400, Pavir.4NG190200,
Pavir.4NG190300, Pavir.4NG190400, Pavir.4NG190500, Pavir.4NG190600, Pavir.4NG190900, Pavir.4NG191500, Pavir.4NG191900, Pavir.4NG192000, Pavir.4NG192200, Pavir.4NG192300, Pavir.4NG192500, Pavir.4NG192900, Pavir.4NG193000, Pavir.4NG194900, Pavir.4NG195200, Pavir.4NG195300, Pavir.4NG195800, Pavir.4NG196400, Pavir.4NG196600, Pavir.4NG197500, Pavir.4NG198800, Pavir.4NG198900, Pavir.4NG199000, Pavir.4NG199700, Pavir.4NG200100,
Pavir.4NG201900, Pavir.4NG202200, Pavir.4NG202800, Pavir.4NG202900, Pavir.4NG203300, Pavir.4NG203500, Pavir.4NG203700, Pavir.4NG204000, Pavir.4NG204100, Pavir.4NG204500, Pavir.4NG204600, Pavir.4NG204700, Pavir.4NG205100, Pavir.4NG205700, Pavir.4NG205900, Pavir.4NG206200, Pavir.4NG207600, Pavir.4NG208900, Pavir.4NG210100, Pavir.4NG210300, Pavir.4NG211000, Pavir.4NG212700, Pavir.4NG213200, Pavir.4NG213300, Pavir.4NG213500,
Pavir.4NG214000, Pavir.4NG214600, Pavir.4NG214900, Pavir.4NG215300, Pavir.4NG215400, Pavir.4NG216800, Pavir.4NG217000, Pavir.4NG217200, Pavir.4NG217700, Pavir.4NG218000, Pavir.4NG218100, Pavir.4NG218300, Pavir.4NG218400, Pavir.4NG218500, Pavir.4NG218900, Pavir.4NG221500, Pavir.4NG221700, Pavir.4NG221800, Pavir.4NG222700, Pavir.4NG223600, Pavir.4NG224300, Pavir.4NG225100, Pavir.4NG226500, Pavir.4NG227200, Pavir.4NG228400,
Pavir.4NG229400, Pavir.4NG229900, Pavir.4NG230600, Pavir.4NG231000, Pavir.4NG233200, Pavir.4NG233800, Pavir.4NG233900, Pavir.4NG234200, Pavir.4NG234300, Pavir.4NG235400, Pavir.4NG236200, Pavir.4NG236700, Pavir.4NG236800, Pavir.4NG237700, Pavir.4NG238200, Pavir.4NG239600, Pavir.4NG240300, Pavir.4NG240400, Pavir.4NG240500, Pavir.4NG240600, Pavir.4NG240900, Pavir.4NG241000, Pavir.4NG241100, Pavir.4NG241200, Pavir.4NG241700,
Pavir.4NG241800, Pavir.4NG242000, Pavir.4NG242100, Pavir.4NG242200, Pavir.4NG242400, Pavir.4NG242800, Pavir.4NG242900, Pavir.4NG243000, Pavir.4NG243500, Pavir.4NG243900, Pavir.4NG244600, Pavir.4NG245200, Pavir.4NG245500, Pavir.4NG245900, Pavir.4NG246300, Pavir.4NG247100, Pavir.4NG247200, Pavir.4NG247400, Pavir.4NG248700, Pavir.4NG249100, Pavir.4NG249500, Pavir.4NG249900, Pavir.4NG250100, Pavir.4NG250200, Pavir.4NG250700,
Pavir.4NG251100, Pavir.4NG251600, Pavir.4NG251700, Pavir.4NG251800, Pavir.4NG251900, Pavir.4NG252900, Pavir.4NG253600, Pavir.4NG253900, Pavir.4NG254300, Pavir.4NG254700, Pavir.4NG254900, Pavir.4NG255500, Pavir.4NG255700, Pavir.4NG255900, Pavir.4NG256000, Pavir.4NG256100, Pavir.4NG257900, Pavir.4NG258700, Pavir.4NG259900, Pavir.4NG260600, Pavir.4NG261400, Pavir.4NG261800, Pavir.4NG261900, Pavir.4NG262100, Pavir.4NG262500,
Pavir.4NG262900, Pavir.4NG263300, Pavir.4NG263500, Pavir.4NG264400, Pavir.4NG264700, Pavir.4NG265400, Pavir.4NG265800, Pavir.4NG266600, Pavir.4NG267000, Pavir.4NG267300, Pavir.4NG267400, Pavir.4NG268100, Pavir.4NG268700, Pavir.4NG268800, Pavir.4NG269100, Pavir.4NG269600, Pavir.4NG269700, Pavir.4NG269800, Pavir.4NG270200, Pavir.4NG270400, Pavir.4NG270800, Pavir.4NG270900, Pavir.4NG271100, Pavir.4NG271300, Pavir.4NG271700,
Pavir.4NG271900, Pavir.4NG272100, Pavir.4NG273900, Pavir.4NG274000, Pavir.4NG274400, Pavir.4NG274600, Pavir.4NG274800, Pavir.4NG275000, Pavir.4NG275600, Pavir.4NG275900, Pavir.4NG276200, Pavir.4NG277100, Pavir.4NG277400, Pavir.4NG277800, Pavir.4NG277900, Pavir.4NG279100, Pavir.4NG279300, Pavir.4NG279800, Pavir.4NG280800, Pavir.4NG280900, Pavir.4NG281400, Pavir.4NG281500, Pavir.4NG281600, Pavir.4NG282000, Pavir.4NG282500,
Pavir.4NG284000, Pavir.4NG284200, Pavir.4NG284300, Pavir.4NG284400, Pavir.4NG284900, Pavir.4NG286300, Pavir.4NG286500, Pavir.4NG287400, Pavir.4NG287500, Pavir.4NG288200, Pavir.4NG288600, Pavir.4NG288700, Pavir.4NG288900, Pavir.4NG290000, Pavir.4NG291300, Pavir.4NG291500, Pavir.4NG291800, Pavir.4NG291900, Pavir.4NG292000, Pavir.4NG292400, Pavir.4NG292900, Pavir.4NG293000, Pavir.4NG293500, Pavir.4NG293700, Pavir.4NG296100,
Pavir.4NG296200, Pavir.4NG296800, Pavir.4NG297200, Pavir.4NG297300, Pavir.4NG297700, Pavir.4NG297900, Pavir.4NG299700, Pavir.4NG300300, Pavir.4NG301800, Pavir.4NG303100, Pavir.4NG305000, Pavir.4NG305100, Pavir.4NG305200, Pavir.4NG306100, Pavir.4NG307000, Pavir.4NG307200, Pavir.4NG308800, Pavir.4NG309200, Pavir.4NG311900, Pavir.4NG312000, Pavir.4NG312300, Pavir.4NG312500, Pavir.4NG312800, Pavir.4NG313400, Pavir.4NG313800,
Pavir.4NG314100, Pavir.4NG315000, Pavir.4NG315200, Pavir.4NG316700, Pavir.4NG317800, Pavir.4NG317900, Pavir.4NG319100, Pavir.4NG319300, Pavir.4NG319700, Pavir.4NG319900, Pavir.4NG321200, Pavir.4NG321300, Pavir.4NG321500, Pavir.4NG321800, Pavir.4NG321900, Pavir.4NG322800, Pavir.4NG323000, Pavir.4NG323100, Pavir.4NG323800, Pavir.4NG324900, Pavir.4NG325100, Pavir.4NG326000, Pavir.4NG327500, Pavir.4NG327600, Pavir.4NG328500,
Pavir.4NG328600, Pavir.4NG328700, Pavir.4NG329100, Pavir.4NG329300, Pavir.4NG329400, Pavir.4NG329500, Pavir.4NG330300, Pavir.4NG330600, Pavir.4NG330700, Pavir.4NG330900, Pavir.4NG331300, Pavir.4NG331900, Pavir.4NG332900, Pavir.4NG333000, Pavir.4NG333500, Pavir.4NG333700, Pavir.4NG334900, Pavir.4NG336500, Pavir.4NG336800, Pavir.4NG337100, Pavir.4NG337400, Pavir.4NG338300, Pavir.4NG338600, Pavir.4NG338700, Pavir.4NG338800,
Pavir.4NG339500, Pavir.4NG342600, Pavir.4NG342900, Pavir.4NG344500, Pavir.4NG346300, Pavir.5KG000300, Pavir.5KG001400, Pavir.5KG001600, Pavir.5KG003400, Pavir.5KG003800, Pavir.5KG003900, Pavir.5KG004100, Pavir.5KG004800, Pavir.5KG005100, Pavir.5KG005200, Pavir.5KG006700, Pavir.5KG006800, Pavir.5KG007400, Pavir.5KG007800, Pavir.5KG007900, Pavir.5KG008600, Pavir.5KG009500, Pavir.5KG010200, Pavir.5KG010300, Pavir.5KG010800,
Pavir.5KG010900, Pavir.5KG011100, Pavir.5KG011400, Pavir.5KG011500, Pavir.5KG012600, Pavir.5KG013000, Pavir.5KG013100, Pavir.5KG013500, Pavir.5KG013600, Pavir.5KG014000, Pavir.5KG014200, Pavir.5KG015100, Pavir.5KG015200, Pavir.5KG015700, Pavir.5KG015800, Pavir.5KG015900, Pavir.5KG017900, Pavir.5KG019200, Pavir.5KG021400, Pavir.5KG021500, Pavir.5KG023300, Pavir.5KG023600, Pavir.5KG023800, Pavir.5KG025900, Pavir.5KG026200,
Pavir.5KG027000, Pavir.5KG027500, Pavir.5KG027600, Pavir.5KG028600, Pavir.5KG029100, Pavir.5KG029200, Pavir.5KG030000, Pavir.5KG030300, Pavir.5KG030400, Pavir.5KG030800, Pavir.5KG031200, Pavir.5KG031600, Pavir.5KG031700, Pavir.5KG032000, Pavir.5KG032800, Pavir.5KG033200, Pavir.5KG033500, Pavir.5KG035000, Pavir.5KG036200, Pavir.5KG036600, Pavir.5KG038500, Pavir.5KG038700, Pavir.5KG038800, Pavir.5KG038900, Pavir.5KG040000,
Pavir.5KG040100, Pavir.5KG040200, Pavir.5KG040700, Pavir.5KG041100, Pavir.5KG042800, Pavir.5KG043900, Pavir.5KG044100, Pavir.5KG045000, Pavir.5KG045300, Pavir.5KG045500, Pavir.5KG045900, Pavir.5KG046000, Pavir.5KG046200, Pavir.5KG046300, Pavir.5KG047000, Pavir.5KG047100, Pavir.5KG047200, Pavir.5KG047300, Pavir.5KG047400, Pavir.5KG047800, Pavir.5KG048100, Pavir.5KG048400, Pavir.5KG048700, Pavir.5KG048800, Pavir.5KG049300,
Pavir.5KG049700, Pavir.5KG049900, Pavir.5KG050600, Pavir.5KG051200, Pavir.5KG051300, Pavir.5KG051900, Pavir.5KG052000, Pavir.5KG052300, Pavir.5KG052500, Pavir.5KG052800, Pavir.5KG053200, Pavir.5KG053300, Pavir.5KG054000, Pavir.5KG055400, Pavir.5KG056100, Pavir.5KG056400, Pavir.5KG057300, Pavir.5KG057400, Pavir.5KG057800, Pavir.5KG058400, Pavir.5KG058800, Pavir.5KG059000, Pavir.5KG059700, Pavir.5KG060600, Pavir.5KG061000,
Pavir.5KG061200, Pavir.5KG061800, Pavir.5KG061900, Pavir.5KG062200, Pavir.5KG062900, Pavir.5KG063100, Pavir.5KG063700, Pavir.5KG064200, Pavir.5KG064700, Pavir.5KG064800, Pavir.5KG065500, Pavir.5KG065600, Pavir.5KG066500, Pavir.5KG066800, Pavir.5KG066900, Pavir.5KG067000, Pavir.5KG067800, Pavir.5KG068400, Pavir.5KG069000, Pavir.5KG069100, Pavir.5KG069400, Pavir.5KG069800, Pavir.5KG069900, Pavir.5KG070900, Pavir.5KG071300,
Pavir.5KG073200, Pavir.5KG074300, Pavir.5KG074700, Pavir.5KG074800, Pavir.5KG075100, Pavir.5KG075600, Pavir.5KG076000, Pavir.5KG076300, Pavir.5KG077900, Pavir.5KG078000, Pavir.5KG078200, Pavir.5KG078400, Pavir.5KG078500, Pavir.5KG080000, Pavir.5KG080300, Pavir.5KG080800, Pavir.5KG081600, Pavir.5KG082300, Pavir.5KG082400, Pavir.5KG083000, Pavir.5KG083700, Pavir.5KG083800, Pavir.5KG084000, Pavir.5KG084700, Pavir.5KG084800,
Pavir.5KG085100, Pavir.5KG085200, Pavir.5KG085300, Pavir.5KG085400, Pavir.5KG086000, Pavir.5KG086400, Pavir.5KG086600, Pavir.5KG086900, Pavir.5KG087200, Pavir.5KG087500, Pavir.5KG087600, Pavir.5KG087800, Pavir.5KG087900, Pavir.5KG088500, Pavir.5KG089600, Pavir.5KG090500, Pavir.5KG090800, Pavir.5KG092200, Pavir.5KG092400, Pavir.5KG093600, Pavir.5KG095300, Pavir.5KG095900, Pavir.5KG096000, Pavir.5KG096300, Pavir.5KG096400,
Pavir.5KG096500, Pavir.5KG097300, Pavir.5KG097500, Pavir.5KG097900, Pavir.5KG098000, Pavir.5KG098700, Pavir.5KG099100, Pavir.5KG099600, Pavir.5KG099900, Pavir.5KG100700, Pavir.5KG101400, Pavir.5KG102100, Pavir.5KG104200, Pavir.5KG104500, Pavir.5KG104700, Pavir.5KG105200, Pavir.5KG105300, Pavir.5KG105500, Pavir.5KG105600, Pavir.5KG106200, Pavir.5KG106800, Pavir.5KG107300, Pavir.5KG107700, Pavir.5KG107800, Pavir.5KG108200,
Pavir.5KG109500, Pavir.5KG112900, Pavir.5KG113000, Pavir.5KG113300, Pavir.5KG114000, Pavir.5KG114100, Pavir.5KG114200, Pavir.5KG114600, Pavir.5KG116200, Pavir.5KG118000, Pavir.5KG118700, Pavir.5KG118900, Pavir.5KG120600, Pavir.5KG121900, Pavir.5KG123200, Pavir.5KG123900, Pavir.5KG124800, Pavir.5KG124900, Pavir.5KG125200, Pavir.5KG125400, Pavir.5KG126100, Pavir.5KG126600, Pavir.5KG126900, Pavir.5KG128400, Pavir.5KG128600,
Pavir.5KG128900, Pavir.5KG129100, Pavir.5KG129600, Pavir.5KG129700, Pavir.5KG129800, Pavir.5KG130600, Pavir.5KG132200, Pavir.5KG133200, Pavir.5KG133500, Pavir.5KG134800, Pavir.5KG134900, Pavir.5KG135200, Pavir.5KG135600, Pavir.5KG135800, Pavir.5KG137100, Pavir.5KG137200, Pavir.5KG137300, Pavir.5KG138500, Pavir.5KG138800, Pavir.5KG139200, Pavir.5KG139600, Pavir.5KG139700, Pavir.5KG140900, Pavir.5KG141200, Pavir.5KG141300
